Urate degradation in Pseudomonas viridiflava ICMP 13104

Class: Purine metabolism. Proteins placed by automatic annotation (unreviewed entries).

Sub-pathway: (S)-allantoin from urate
Step 3 of 3: 2-oxo-4-hydroxy-4-carboxy-5-ureidoimidazoline decarboxylase (EC 4.1.1.97). Genes: AO067_18690 (A0A0W0HSK2)
  5-hydroxy-2-oxo-4-ureido-2,5-dihydro-1H-imidazole-5-carboxylate + H(+) = (S)-allantoin + CO2 [RHEA:26301]
